A KEGG organism pathway
Organism: Antechinus flavipes (yellow-footed antechinus) (Eukaryotes > Animals > Mammals > other Metatheria)
Genes are placed on KEGG's reference pathway by orthology. The organism may not use every step.

[Interactions and regulation (reference wiring, genes placed by orthology)]
Retinoate/9-cis-Retinoic acid has lost its interaction with the complex of RXRA/RXRB/RXRG + RARB.
BCL2 inhibits BAX.
TP53 has lost its interaction with CDKN1A, GADD45B/GADD45G/GADD45A, BAX, BAK1, DDB2 and POLK.
127538855 [CYC]/127554527 [CYC]/127564362 [CYC] has lost its interaction with CASP9.
CASP9 has lost its interaction with CASP3.
APAF1 has lost its interaction with CASP9.
SKP2 inhibits CDKN1B.
CDKN1B inhibits the complex of CCNE2/CCNE1 + CDK2.
The complex of CCNE2/CCNE1 + CDK2 phosphorylates RB1.
E2F1/E2F2/E2F3 dissociates from RB1.
The complex of MAX + MYC induces expression of the complex of CDK4/CDK6 + CCND1.
The complex of MAX + MYC inhibits ZBTB17.
ZBTB17 induces expression of CDKN2B.
CDKN2B inhibits the complex of CDK4/CDK6 + CCND1.
The complex of CDK4/CDK6 + CCND1 phosphorylates RB1.
LAMC1 group (LAMC1, LAMB1, LAMA1, LAMA2, FN1, COL4A5, COL4A3, COL4A4, COL4A2, COL4A1, LAMA3, LAMA5, LAMA4, LAMB3, LAMB4, LAMC2, LAMC3) activates the complex of ITGB1 + ITGA2B group (ITGA2B, ITGA2, ITGA3, ITGA6, ITGAV).
The complex of ITGB1 + ITGA2B group activates PTK2.
PTK2 activates PIK3CA group (PIK3CA, PIK3CB, PIK3CD, PIK3R2, PIK3R1, PIK3R3).
PIK3CA group is linked to AKT1/AKT2/AKT3 via Phosphatidylinositol-3,4,5-trisphosphate.
AKT1/AKT2/AKT3 activates IKBKB/IKBKG by phosphorylation.
IKBKB/IKBKG phosphorylates NFKBIA.
NFKBIA dissociates from NFKB1/RELA.
NFKB1/RELA induces expression of CCND1, XIAP/127554917 [BIRC2_3]/127554918 [BIRC2_3], BCL2L1, TRAF1 group (TRAF1, TRAF2, TRAF3, TRAF6, TRAF4, TRAF5), PTGS2 and NOS2.
PTEN has lost its interaction with Phosphatidylinositol-3,4,5-trisphosphate.

[Genes]
PIK3CA (127552891): phosphatidylinositol 4,5-bisphosphate 3-kinase catalytic subunit alpha isoform isoform X1 [K00922; EC 2.7.1.153]
PIK3CB (127554245): phosphatidylinositol 4,5-bisphosphate 3-kinase catalytic subunit beta isoform [K00922; EC 2.7.1.153]
PIK3CD (127555896): phosphatidylinositol 4,5-bisphosphate 3-kinase catalytic subunit delta isoform [K00922; EC 2.7.1.153]
PTEN (127552159): phosphatidylinositol-3,4,5-trisphosphate 3-phosphatase and dual-specificity protein phosphatase PTEN [K01110; EC 3.1.3.16, 3.1.3.48, 3.1.3.67]
FHIT (127550798): bis(5'-adenosyl)-triphosphatase [K01522; EC 3.6.1.29]
APAF1 (127564838): apoptotic protease-activating factor 1 [K02084]
CDK4 (127538222): cyclin-dependent kinase 4 [K02089; EC 2.7.11.22]
CDK6 (127537888): cyclin-dependent kinase 6 [K02091; EC 2.7.11.22]
BAX (127556582): apoptosis regulator BAX [K02159]
BCL2 (127543678): apoptosis regulator Bcl-2 [K02161]
CASP3 (127542048): caspase-3 [K02187; EC 3.4.22.56]
CDK2 (127564952): cyclin-dependent kinase 2 isoform X1 [K02206; EC 2.7.11.22]
NFKB1 (127541094): nuclear factor NF-kappa-B p105 subunit isoform X1 [K02580]
PIK3R2 (127545225): phosphatidylinositol 3-kinase regulatory subunit beta [K02649]
PIK3R1 (127558297): phosphatidylinositol 3-kinase regulatory subunit alpha isoform X1 [K02649]
PIK3R3 (127563398): phosphatidylinositol 3-kinase regulatory subunit gamma isoform X1 [K02649]
TRAF1 (127550532): TNF receptor-associated factor 1 [K03172]
TRAF2 (127549124): TNF receptor-associated factor 2 isoform X1 [K03173; EC 2.3.2.27]
TRAF3 (127549887): TNF receptor-associated factor 3 [K03174]
TRAF6 (127542124): LOW QUALITY PROTEIN: TNF receptor-associated factor 6 [K03175; EC 2.3.2.27]
POLK (127558797): DNA polymerase kappa [K03511; EC 2.7.7.7]
SKP2 (127556614): S-phase kinase-associated protein 2 [K03875]
MYC (127544452): myc proto-oncogene protein [K04377]
CASP9 (127555841): caspase-9 [K04399; EC 3.4.22.62]
GADD45B (127545137): growth arrest and DNA damage-inducible protein GADD45 beta [K04402]
GADD45G (127552133): growth arrest and DNA damage-inducible protein GADD45 gamma [K04402]
GADD45A (127563174): growth arrest and DNA damage-inducible protein GADD45 alpha [K04402]
TP53 (127560870): cellular tumor antigen p53 isoform X1 [K04451]
MAX (127549633): protein max isoform X1 [K04453]
AKT1 (127549861): RAC-alpha serine/threonine-protein kinase [K04456; EC 2.7.11.1]
AKT2 (127556193): RAC-beta serine/threonine-protein kinase [K04456; EC 2.7.11.1]
AKT3 (127559596): RAC-gamma serine/threonine-protein kinase isoform X1 [K04456; EC 2.7.11.1]
CCND1 (127539835): G1/S-specific cyclin-D1 [K04503]
BCL2L1 (127550456): bcl-2-like protein 1 isoform X1 [K04570]
CDKN2B (127545332): cyclin-dependent kinase 4 inhibitor B [K04685]
XIAP (127543223): E3 ubiquitin-protein ligase XIAP [K04725; EC 2.3.2.27]
NFKBIA (127549751): NF-kappa-B inhibitor alpha [K04734]
RELA (127540746): transcription factor p65 isoform X1 [K04735]
LAMC1 (127562816): laminin, gamma 1 [K05635]
LAMB1 (127564814): laminin, beta 1 [K05636]
LAMA1 (127544008): laminin subunit alpha-1 [K05637]
LAMA2 (127562197): laminin subunit alpha-2 [K05637]
FN1 (127553139): fibronectin isoform X1 [K05717]
ITGB1 (127539184): integrin beta-1 isoform X1 [K05719]
PTK2 (127544493): focal adhesion kinase 1 isoform X1 [K05725; EC 2.7.10.2]
COL4A5 (127543055): collagen type IV alpha [K06237]
COL4A3 (127553016): collagen type IV alpha [K06237]
COL4A4 (127553035): collagen type IV alpha [K06237]
COL4A2 (127553467): collagen type IV alpha [K06237]
COL4A1 (127553468): collagen type IV alpha [K06237]
LAMA3 (127543943): laminin subunit alpha-3 isoform X1 [K06240]
LAMA5 (127548992): laminin subunit alpha-5 [K06240]
LAMA4 (127562107): laminin, alpha 4 [K06241]
LAMB3 (127562601): laminin, beta 3 [K06244]
LAMB4 (127538633): laminin, beta 4 [K06245]
LAMC2 (127562815): laminin, gamma 2 [K06246]
LAMC3 (127550910): laminin, gamma 3 [K06247]
ITGA2B (127560346): integrin alpha-IIb isoform X1 [K06476]
ITGA2 (127544486): integrin alpha-2 [K06481]
ITGA3 (127560313): integrin alpha-3 isoform X1 [K06482]
ITGA6 (127557764): integrin alpha-6 isoform X1 [K06485]
ITGAV (127554490): integrin alpha-V isoform X1 [K06487]
RB1 (127555178): retinoblastoma-associated protein isoform X1 [K06618]
E2F3 (127544127): transcription factor E2F3 [K06620]
CDKN1B (127539369): cyclin-dependent kinase inhibitor 1B [K06624]
CDKN1A (127561515): cyclin-dependent kinase inhibitor 1 [K06625]
CCNE2 (127544298): G1/S-specific cyclin-E2 isoform X1 [K06626]
CCNE1 (127550660): G1/S-specific cyclin-E1 isoform X1 [K06626]
IKBKB (127548272): inhibitor of nuclear factor kappa-B kinase subunit beta [K07209; EC 2.7.11.10]
IKBKG (127542289): NF-kappa-B essential modulator isoform X1 [K07210]
RXRA (127550965): retinoic acid receptor RXR-alpha isoform X1 [K08524]
RXRB (127561126): retinoic acid receptor RXR-beta [K08525]
RXRG (127562964): retinoic acid receptor RXR-gamma [K08526]
RARB (127564569): retinoic acid receptor beta isoform X1 [K08528]
127538855: cytochrome c-like [K08738]
127554527: cytochrome c 2-like [K08738]
127564362: cytochrome c, somatic [K08738]
E2F2 (127555707): transcription factor E2F2 [K09389]
TRAF4 (127558912): TNF receptor-associated factor 4 [K09848]
TRAF5 (127562587): TNF receptor-associated factor 5 [K09849]
DDB2 (127541912): DNA damage-binding protein 2 [K10140]
ZBTB17 (127555826): zinc finger and BTB domain-containing protein 17 isoform X1 [K10500]
PTGS2 (127562792): prostaglandin-endoperoxide synthase 2 [K11987; EC 1.14.99.1]
NOS2 (127558946): nitric-oxide synthase, inducible [K13241; EC 1.14.13.39]
BAK1 (127561143): bcl-2 homologous antagonist/killer isoform X1 [K14021]
127554917: baculoviral IAP repeat-containing protein 2-like [K16060]
127554918: baculoviral IAP repeat-containing protein 3-like isoform X1 [K16060]
E2F1 (127550324): transcription factor E2F1 [K17454]

The pathway described above: Small cell lung cancer - Antechinus flavipes (yellow-footed antechinus)
KEGG pathway afz05222
Class: Human Diseases > Cancer: specific types
